One subsystem of Corynebacterium-Pseudopelargi (paromita98/RECONSTRUCTION-OF-GENOME-SCALE-METABOLIC-MODEL), a genome-scale metabolic model of Corynebacterium pseudopelargi: 25 reactions and 6 genes.

- NAD + Ethanol <=> H+ + NADH + Acetaldehyde in the cytosol. Ethanol:NAD+ oxidoreductase (EC 1.1.1.1), no gene assigned. KEGG R00754; MetaNetX MNXR95725.
- NAD + D-erythro-3-Methylmalate => CO2 + NADH + 2-Oxobutyrate in the cytosol. (2R,3S)-3-methylmalate:NAD+ oxidoreductase (EC 1.1.1.85), encoded by NZ_CP033898_1_1375595_1374585. KEGG R00994; MetaNetX MNXR106779.
- NAD + Glycerol <=> H+ + NADH + D-Glyceraldehyde in the cytosol. Glycerol:NAD+ oxidoreductase (EC 1.1.1.21, 1.1.1.139), encoded by NZ_CP033898_1_1696358_1695549. KEGG R01036; MetaNetX MNXR95709.
- H2O + Acetyl-CoA + 3-Methyl-2-oxobutanoate => H+ + CoA + 2-Isopropylmalate in the cytosol. acetyl-CoA:3-methyl-2-oxobutanoate C-acetyltransferase (thioester-hydrolysing, carboxymethyl-forming) (EC 2.3.3.13, 4.1.3.12), encoded by NZ_CP033898_1_2211683_2213368. KEGG R01213; MetaNetX MNXR100879.
- 2-Isopropylmalate <=> H2O + 2-Isopropylmaleate in the cytosol. 2-Isopropylmalate hydro-lyase (EC 4.2.1.33), encoded by NZ_CP033898_1_1363857_1363264 and NZ_CP033898_1_1365270_1363870. KEGG R03968; MetaNetX MNXR100826.
- 3-Isopropylmalate <=> H2O + 2-Isopropylmaleate in the cytosol. 3-Isopropylmalate hydro-lyase (EC 4.2.1.33), encoded by NZ_CP033898_1_1363857_1363264 and NZ_CP033898_1_1365270_1363870. KEGG R04001; MetaNetX MNXR100827.
- 2-Isopropylmalate <=> 3-Isopropylmalate in the cytosol. 3-isopropylmalate dehydratase (EC 4.2.1.33), encoded by NZ_CP033898_1_1363857_1363264 and NZ_CP033898_1_1365270_1363870. KEGG R10170; MetaNetX MNXR113536.
- NAD + 3-Isopropylmalate <=> H+ + NADH + 2-isopropyl-3-oxosuccinate in the cytosol. 3-Isopropylmalate:NAD+ oxidoreductase (EC 1.1.1.85), encoded by NZ_CP033898_1_1375595_1374585. KEGG R04426; MetaNetX MNXR100878.
- NAD + 3-Isopropylmalate => CO2 + NADH + 4MOP in the cytosol. 3-isopropylmalate dehydrogenase (EC 1.1.1.85), encoded by NZ_CP033898_1_1375595_1374585. KEGG R10052; MetaNetX MNXR113436.
- NAD + Retinol <=> H+ + NADH + Retinal in the cytosol. Retinol:NAD+ oxidoreductase (EC 1.1.1.105), encoded by NZ_CP033898_1_7970_8752. KEGG R02124; MetaNetX MNXR103439.
- H+ + NADH + Propanal <=> NAD + Optal in the cytosol. Propane-1,3-diol:NAD+ 1-oxidoreductase (EC 1.1.1.1), no gene assigned. KEGG R02377; MetaNetX MNXR95727.
- NAD + 2-phenylethanol <=> H+ + NADH + alpha-Tolualdehyde in the cytosol. Phenylethylalcohol:NAD+ oxidoreductase (EC 1.1.1.90), no gene assigned. KEGG R02611; MetaNetX MNXR95722.
- H+ + 3MOP => CO2 + 2-Methylbutanal in the cytosol. (3S)-3-Methyl-2-oxopentanoate carboxy-lyase (EC 4.1.1.72), no gene assigned. KEGG R03894; MetaNetX MNXR94925.
- NAD + Tyrosol <=> H+ + NADH + 4-Hydroxyphenylacetaldehyde in the cytosol. 4-Hydroxyphenylethanol:NAD+ oxidoreductase (EC 1.1.1.90), no gene assigned. KEGG R04304; MetaNetX MNXR108795.
- NAD + 5beta-Cholestane-3alpha,7alpha,26-triol <=> H+ + NADH + 3alpha,7alpha-Dihydroxy-5beta-cholestan-26-al in the cytosol. rxn03282 (EC 1.1.1.1), no gene assigned. KEGG R04805; MetaNetX MNXR109129.
- NAD + 3,4-Dihydroxyphenylethyleneglycol <=> H+ + NADH + 3,4-Dihydroxymandelaldehyde in the cytosol. 3,4-Dihydroxyphenylethyleneglycol:NAD+ oxidoreductase (EC 1.1.1.1), no gene assigned. KEGG R04880; MetaNetX MNXR94833.
- NAD + Isoamyl alcohol <=> H+ + NADH + 3-Methylbutanal in the cytosol. 3-Methylbutanol:NAD(P) oxidoreductase (EC 1.1.1.1), no gene assigned. MetaNetX MNXR95720.
- NAD + 1-Naphthalenemethanol <=> H+ + NADH + 1-Naphthaldehyde in the cytosol. 1-hydroxymethylnaphthalene:NAD+ oxidoreductase (EC 1.1.1.1), no gene assigned. KEGG R06917; MetaNetX MNXR110642.
- NAD + (2-Naphthyl)methanol <=> H+ + NADH + 2-Naphthaldehyde in the cytosol. (2-naphthyl)methanol:NAD+ oxidoreductase (EC 1.1.1.1), no gene assigned. KEGG R06927; MetaNetX MNXR110652.
- H+ + NADH + Chloral hydrate => H2O + NAD + Trichloroethanol in the cytosol. Trichloroethanol:NAD+ oxidoreductase (EC 1.1.1.1), no gene assigned. KEGG R07105; MetaNetX MNXR110813.
- H+ + NADH + Aldophosphamide <=> NAD + Alcophosphamide in the cytosol. alcophosphamide:NAD+ oxidoreductase (EC 1.1.1.1), no gene assigned. KEGG R08281; MetaNetX MNXR111836.
- NAD + 2-Phenyl-1,3-propanediol monocarbamate <=> H+ + NADH + 3-Carbamoyl-2-phenylpropionaldehyde in the cytosol. 2-phenyl-1,3-propanediol monocarbamate:NAD+ oxidoreductase (EC 1.1.1.1), no gene assigned. KEGG R08306; MetaNetX MNXR111858.
- NAD + 4-Hydroxy-5-phenyltetrahydro-1,3-oxazin-2-one <=> H+ + NADH + 5-Phenyl-1,3-oxazinane-2,4-dione in the cytosol. 4-hydroxy-5-phenyltetrahydro-1,3-oxazin-2-one:NAD+ oxidoreductase (EC 1.1.1.1), no gene assigned. KEGG R08310; MetaNetX MNXR111862.
- NAD + trans-3-Chloro-2-propene-1-ol <=> H+ + NADH + 3-Chloroallyl aldehyde in the cytosol. trans-3-Chloro-2-propene-1-ol:NAD+ oxidoreductase (EC 1.1.1.1), no gene assigned. KEGG R05233; MetaNetX MNXR109409.
- NAD + cis-3-Chloro-2-propene-1-ol <=> H+ + NADH + cis-3-Chloroallyl aldehyde in the cytosol. cis-3-Chloro-2-propene-1-ol:NAD+ oxidoreductase (EC 1.1.1.1), no gene assigned. KEGG R05234; MetaNetX MNXR109410.

Subsystem: 3-methylbutanol biosynthesis (engineered)